Organism: Brenneria salicis ATCC 15712 = DSM 30166. Proteins placed by automatic annotation (unreviewed entries).

Other members. Genes: mdoH (DES54_13140, A0A366I2J5), mdoG (DES54_13141, A0A366I2S8)

Pathway: osmoregulated periplasmic glucan (OPG) biosynthesis (glycan metabolism) in Brenneria salicis ATCC 15712 = DSM 30166.
